MapMan bin: RNA biosynthesis > RNA polymerase II-dependent transcription > transcription elongation > ELONGATOR transcription elongation complex > associated regulatory component *(DRL1)
Species: Solanum tuberosum
Database: MapMan bin assignment (Mercator4 v7, UniTato)
Identifier: 14.3.5.2.7
Parent bin: RNA biosynthesis > RNA polymerase II-dependent transcription > transcription elongation > ELONGATOR transcription elongation complex

Genes assigned to this bin (1):
- Soltu.DM.08G004650
